Pyridoxal 5'-phosphate biosynthesis in Streptomyces aurantiacus

Class: Cofactor biosynthesis. Proteins placed by automatic annotation (unreviewed entries).

Member: pyridoxal 5'-phosphate synthase (glutamine hydrolyzing) (EC 4.3.3.6). Genes: pdxS (GCM10017557_68030, A0A7G1PCZ9)
  aldehydo-D-ribose 5-phosphate + D-glyceraldehyde 3-phosphate + L-glutamine = pyridoxal 5'-phosphate + L-glutamate + phosphate + 3 H2O + H(+) [RHEA:31507]
Member: pyridoxal 5'-phosphate synthase (glutamine hydrolyzing) (EC 4.3.3.6); glutaminase (EC 3.5.1.2). Genes: pdxT (GCM10017557_68040, A0A7G1PFN2)
  aldehydo-D-ribose 5-phosphate + D-glyceraldehyde 3-phosphate + L-glutamine = pyridoxal 5'-phosphate + L-glutamate + phosphate + 3 H2O + H(+) [RHEA:31507]
  L-glutamine + H2O = L-glutamate + NH4(+) [RHEA:15889]
